One subsystem of ecModel_batch_improved (Yeast-Species-GEMs, ec_Lachancea_fermentati_GEM), a genome-scale metabolic model of Lachancea fermentati: 443 reactions and 26 genes (part 1 of 4).

- 2-methylbutanal + H+ + NADPH => 2-methylbutanol + NADP(+) in the cytoplasm. aldehyde dehydrogenase (2-methylbutanol, NADP) (EC 1.1.1.-, 1.1.1.2), encoded by A0A1G4MB31_LACFM or A0A1G4MCX3_LACFM or A0A1G4MEW5_LACFM or A0A1G4M7E2_LACFM.
- acetaldehyde + H2O + NADP(+) => acetate + 2 H+ + NADPH in the cytoplasm. aldehyde dehydrogenase (acetaldehyde, NADP) (EC 1.2.1.4), encoded by A0A1G4MIB6_LACFM or A0A1G4MIB6_LACFM or A0A1G4M7Q9_LACFM or A0A1G4MC91_LACFM.
- H2O + indol-3-ylacetaldehyde + NADP(+) => 2 H+ + indole-3-acetate + NADPH in the cytoplasm. aldehyde dehydrogenase (indole-3-acetaldehyde, NADP) (EC 1.2.1.4), encoded by A0A1G4MIB6_LACFM or A0A1G4MIB6_LACFM or A0A1G4M7Q9_LACFM or A0A1G4MC91_LACFM.
- glycerol + NADP(+) => glycerone + H+ + NADPH in the cytoplasm. glycerol dehydrogenase (NADP-dependent) (EC 1.1.1.156), encoded by A0A1G4MEW5_LACFM.
- ATP + glycerone => ADP + dihydroxyacetone phosphate + H+ in the cytoplasm. dihydroxyacetone kinase (EC 2.7.1.28, 2.7.1.29), encoded by A0A1G4M6C9_LACFM or A0A1G4M679_LACFM.
- H+ + NADPH + phenylacetaldehyde => 2-phenylethanol + NADP(+) in the cytoplasm. aldehyde dehydrogenase (2-phenylethanol, NADP) (EC 1.1.1.2), encoded by A0A1G4MB31_LACFM or A0A1G4MCX3_LACFM or A0A1G4M7E2_LACFM.
- acetaldehyde + H2O + NAD => acetate + 2 H+ + NADH in the mitochondrion. aldehyde dehydrogenase (acetylaldehyde, NAD) (EC 1.2.1.5), encoded by A0A1G4MIB6_LACFM or A0A1G4MIB6_LACFM or A0A1G4M7Q9_LACFM or A0A1G4MC91_LACFM.
- acetaldehyde + H2O + NADP(+) => acetate + 2 H+ + NADPH in the mitochondrion. aldehyde dehydrogenase (acetylaldehyde, NADP) (EC 1.2.1.5), encoded by A0A1G4MIB6_LACFM or A0A1G4MIB6_LACFM or A0A1G4M7Q9_LACFM or A0A1G4MC91_LACFM.
- H2O + indol-3-ylacetaldehyde + NAD => 2 H+ + indole-3-acetate + NADH in the mitochondrion. aldehyde dehydrogenase (indole-3-acetaldehyde, NAD) (EC 1.2.1.5), encoded by A0A1G4MIB6_LACFM or A0A1G4MIB6_LACFM or A0A1G4M7Q9_LACFM or A0A1G4MC91_LACFM.
- H2O + indol-3-ylacetaldehyde + NADP(+) => 2 H+ + indole-3-acetate + NADPH in the mitochondrion. aldehyde dehydrogenase (indole-3-acetaldehyde, NADP) (EC 1.2.1.5), encoded by A0A1G4MIB6_LACFM or A0A1G4MIB6_LACFM or A0A1G4M7Q9_LACFM or A0A1G4MC91_LACFM.
- 3-methylbutanal + H+ + NADPH => isoamylol + NADP(+) in the cytoplasm. aldehyde dehydrogenase (isoamyl alcohol, NADP) (EC 1.1.1.2), encoded by A0A1G4MB31_LACFM or A0A1G4MCX3_LACFM or A0A1G4M7E2_LACFM.
- H+ + isobutyraldehyde + NADPH => isobutanol + NADP(+) in the cytoplasm. aldehyde dehydrogenase (isobutyl alcohol, NADP) (EC 1.1.1.2), encoded by A0A1G4MB31_LACFM or A0A1G4MCX3_LACFM or A0A1G4M7E2_LACFM.
- 4-aminobutanal + H2O + NAD => gamma-aminobutyrate + 2 H+ + NADH in the mitochondrion. Aminobutyraldehyde dehydrogenase (EC 1.2.1.5), encoded by A0A1G4MIB6_LACFM or A0A1G4MIB6_LACFM or A0A1G4M7Q9_LACFM or A0A1G4MC91_LACFM.
- palmitoyl-CoA + glycerol 3-phosphate => CoA + 1-acyl-sn-glycerol 3-phosphate (16:0) in the endoplasmic reticulum membrane. glycerol-3-phosphate acyltransferase (16:0), ER membrane (EC 2.3.1.15, 2.3.1.42), encoded by A0A1G4MEG2_LACFM or A0A1G4MAX2_LACFM.
- palmitoleoyl-CoA(4-) + 1-acyl-sn-glycerol 3-phosphate (16:0) => CoA + phosphatidate (1-16:0, 2-16:1) in the endoplasmic reticulum membrane. 1-acyl-sn-glycerol-3-phosphate acyltransferase (1-16:0, 2-16:1), ER membrane (EC 2.3.1.23, 2.3.1.51), encoded by A0A1G4MA38_LACFM.
- H2O + phosphatidate (1-16:0, 2-16:1) => phosphate + diglyceride (1-16:0, 2-16:1) in the endoplasmic reticulum membrane. PA phosphatase (1-16:0, 2-16:1), ER membrane (EC 3.1.3.4), encoded by A0A1G4MDL3_LACFM.
- palmitoyl-CoA + diglyceride (1-16:0, 2-16:1) => CoA + triglyceride (1-16:0, 2-16:1, 3-16:0) in the endoplasmic reticulum membrane. diacylglycerol acyltransferase (1-16:0, 2-16:1, 3-16:0), ER membrane (EC 2.3.1.20, 2.3.1.22, 2.3.1.26), encoded by A0A1G4M8Z6_LACFM.
- palmitoleoyl-CoA(4-) + diglyceride (1-16:0, 2-16:1) => CoA + triglyceride (1-16:0, 2-16:1, 3-16:1) in the endoplasmic reticulum membrane. diacylglycerol acyltransferase (1-16:0, 2-16:1, 3-16:1), ER membrane (EC 2.3.1.20, 2.3.1.22, 2.3.1.26), encoded by A0A1G4M8Z6_LACFM.
- triglyceride (1-16:0, 2-16:1, 3-16:1) + 1-acylglycerophosphoethanolamine (16:0) => diglyceride (1-16:0, 2-16:1) + phosphatidylethanolamine (1-16:0, 2-16:1) in the endoplasmic reticulum membrane. PE (1-16:0, 2-16:1) diacylglycerol (1-16:0, 2-16:1) acyltransferase, ER membrane (reversible) (EC 2.3.1.158), encoded by A0A1G4M916_LACFM.
- stearoyl-CoA + diglyceride (1-16:0, 2-16:1) => CoA + triglyceride (1-16:0, 2-16:1, 3-18:0) in the endoplasmic reticulum membrane. diacylglycerol acyltransferase (1-16:0, 2-16:1, 3-18:0), ER membrane (EC 2.3.1.20, 2.3.1.22, 2.3.1.26), encoded by A0A1G4M8Z6_LACFM.
- oleoyl-CoA + diglyceride (1-16:0, 2-16:1) => CoA + triglyceride (1-16:0, 2-16:1, 3-18:1) in the endoplasmic reticulum membrane. diacylglycerol acyltransferase (1-16:0, 2-16:1, 3-18:1), ER membrane (EC 2.3.1.20, 2.3.1.22, 2.3.1.26), encoded by A0A1G4M8Z6_LACFM.
- triglyceride (1-16:0, 2-16:1, 3-18:1) + 1-acylglycerophosphoethanolamine (16:0) => diglyceride (1-16:0, 2-16:1) + phosphatidylethanolamine (1-16:0, 2-18:1) in the endoplasmic reticulum membrane. PE (1-16:0, 2-18:1) diacylglycerol (1-16:0, 2-16:1) acyltransferase, ER membrane (reversible) (EC 2.3.1.158), encoded by A0A1G4M916_LACFM.
- diglyceride (1-16:0, 2-16:1) + phosphatidylethanolamine (1-16:0, 2-16:1) => triglyceride (1-16:0, 2-16:1, 3-16:1) + 1-acylglycerophosphoethanolamine (16:0) in the endoplasmic reticulum membrane. PE (1-16:0, 2-16:1) diacylglycerol (1-16:0, 2-16:1) acyltransferase, ER membrane (EC 2.3.1.158), encoded by A0A1G4M916_LACFM.
- triglyceride (1-16:0, 2-16:1, 3-16:1) + 1-acylglycerophosphoethanolamine (16:1) => diglyceride (1-16:0, 2-16:1) + phosphatidylethanolamine (1-16:1, 2-16:1) in the endoplasmic reticulum membrane. PE (1-16:1, 2-16:1) diacylglycerol (1-16:0, 2-16:1) acyltransferase, ER membrane (reversible) (EC 2.3.1.158), encoded by A0A1G4M916_LACFM.
- diglyceride (1-16:0, 2-16:1) + phosphatidylethanolamine (1-16:1, 2-16:1) => triglyceride (1-16:0, 2-16:1, 3-16:1) + 1-acylglycerophosphoethanolamine (16:1) in the endoplasmic reticulum membrane. PE (1-16:1, 2-16:1) diacylglycerol (1-16:0, 2-16:1) acyltransferase, ER membrane (EC 2.3.1.158), encoded by A0A1G4M916_LACFM.
- triglyceride (1-16:0, 2-16:1, 3-16:1) + 1-acylglycerophosphoethanolamine (18:0) => diglyceride (1-16:0, 2-16:1) + phosphatidylethanolamine (1-18:0, 2-16:1) in the endoplasmic reticulum membrane. PE (1-18:0, 2-16:1) diacylglycerol (1-16:0, 2-16:1) acyltransferase, ER membrane (reversible) (EC 2.3.1.158), encoded by A0A1G4M916_LACFM.
- diglyceride (1-16:0, 2-16:1) + phosphatidylethanolamine (1-18:0, 2-16:1) => triglyceride (1-16:0, 2-16:1, 3-16:1) + 1-acylglycerophosphoethanolamine (18:0) in the endoplasmic reticulum membrane. PE (1-18:0, 2-16:1) diacylglycerol (1-16:0, 2-16:1) acyltransferase, ER membrane (EC 2.3.1.158), encoded by A0A1G4M916_LACFM.
- triglyceride (1-16:0, 2-16:1, 3-16:1) + 1-acylglycerophosphoethanolamine (18:1) => diglyceride (1-16:0, 2-16:1) + phosphatidylethanolamine (1-18:1, 2-16:1) in the endoplasmic reticulum membrane. PE (1-18:1, 2-16:1) diacylglycerol (1-16:0, 2-16:1) acyltransferase, ER membrane (reversible) (EC 2.3.1.158), encoded by A0A1G4M916_LACFM.
- diglyceride (1-16:0, 2-16:1) + phosphatidylethanolamine (1-18:1, 2-16:1) => triglyceride (1-16:0, 2-16:1, 3-16:1) + 1-acylglycerophosphoethanolamine (18:1) in the endoplasmic reticulum membrane. PE (1-18:1, 2-16:1) diacylglycerol (1-16:0, 2-16:1) acyltransferase, ER membrane (EC 2.3.1.158), encoded by A0A1G4M916_LACFM.
- triglyceride (1-16:0, 2-16:1, 3-16:1) + 1-acylglycerophosphocholine (16:0) => diglyceride (1-16:0, 2-16:1) + phosphatidylcholine (1-16:0, 2-16:1) in the endoplasmic reticulum membrane. PC (1-16:0, 2-16:1) diacylglycerol (1-16:0, 2-16:1) acyltransferase, ER membrane (reversible) (EC 2.3.1.158), encoded by A0A1G4M916_LACFM.
- diglyceride (1-16:0, 2-16:1) + phosphatidylethanolamine (1-16:0, 2-18:1) => triglyceride (1-16:0, 2-16:1, 3-18:1) + 1-acylglycerophosphoethanolamine (16:0) in the endoplasmic reticulum membrane. PE (1-16:0, 2-18:1) diacylglycerol (1-16:0, 2-16:1) acyltransferase, ER membrane (EC 2.3.1.158), encoded by A0A1G4M916_LACFM.
- triglyceride (1-16:0, 2-16:1, 3-18:1) + 1-acylglycerophosphoethanolamine (16:1) => diglyceride (1-16:0, 2-16:1) + phosphatidylethanolamine (1-16:1, 2-18:1) in the endoplasmic reticulum membrane. PE (1-16:1, 2-18:1) diacylglycerol (1-16:0, 2-16:1) acyltransferase, ER membrane (reversible) (EC 2.3.1.158), encoded by A0A1G4M916_LACFM.
- diglyceride (1-16:0, 2-16:1) + phosphatidylethanolamine (1-16:1, 2-18:1) => triglyceride (1-16:0, 2-16:1, 3-18:1) + 1-acylglycerophosphoethanolamine (16:1) in the endoplasmic reticulum membrane. PE (1-16:1, 2-18:1) diacylglycerol (1-16:0, 2-16:1) acyltransferase, ER membrane (EC 2.3.1.158), encoded by A0A1G4M916_LACFM.
- triglyceride (1-16:0, 2-16:1, 3-18:1) + 1-acylglycerophosphoethanolamine (18:0) => diglyceride (1-16:0, 2-16:1) + phosphatidylethanolamine (1-18:0, 2-18:1) in the endoplasmic reticulum membrane. PE (1-18:0, 2-18:1) diacylglycerol (1-16:0, 2-16:1) acyltransferase, ER membrane (reversible) (EC 2.3.1.158), encoded by A0A1G4M916_LACFM.
- diglyceride (1-16:0, 2-16:1) + phosphatidylethanolamine (1-18:0, 2-18:1) => triglyceride (1-16:0, 2-16:1, 3-18:1) + 1-acylglycerophosphoethanolamine (18:0) in the endoplasmic reticulum membrane. PE (1-18:0, 2-18:1) diacylglycerol (1-16:0, 2-16:1) acyltransferase, ER membrane (EC 2.3.1.158), encoded by A0A1G4M916_LACFM.
- triglyceride (1-16:0, 2-16:1, 3-18:1) + 1-acylglycerophosphoethanolamine (18:1) => diglyceride (1-16:0, 2-16:1) + phosphatidylethanolamine (1-18:1, 2-18:1) in the endoplasmic reticulum membrane. PE (1-18:1, 2-18:1) diacylglycerol (1-16:0, 2-16:1) acyltransferase, ER membrane (reversible) (EC 2.3.1.158), encoded by A0A1G4M916_LACFM.
- diglyceride (1-16:0, 2-16:1) + phosphatidylethanolamine (1-18:1, 2-18:1) => triglyceride (1-16:0, 2-16:1, 3-18:1) + 1-acylglycerophosphoethanolamine (18:1) in the endoplasmic reticulum membrane. PE (1-18:1, 2-18:1) diacylglycerol (1-16:0, 2-16:1) acyltransferase, ER membrane (EC 2.3.1.158), encoded by A0A1G4M916_LACFM.
- triglyceride (1-16:0, 2-16:1, 3-18:1) + 1-acylglycerophosphocholine (16:0) => diglyceride (1-16:0, 2-16:1) + phosphatidylcholine (1-16:0, 2-18:1) in the endoplasmic reticulum membrane. PC (1-16:0, 2-18:1) diacylglycerol (1-16:0, 2-16:1) acyltransferase, ER membrane (reversible) (EC 2.3.1.158), encoded by A0A1G4M916_LACFM.
- diglyceride (1-16:0, 2-16:1) + phosphatidylcholine (1-16:0, 2-16:1) => triglyceride (1-16:0, 2-16:1, 3-16:1) + 1-acylglycerophosphocholine (16:0) in the endoplasmic reticulum membrane. PC (1-16:0, 2-16:1) diacylglycerol (1-16:0, 2-16:1) acyltransferase, ER membrane (EC 2.3.1.158), encoded by A0A1G4M916_LACFM.
- triglyceride (1-16:0, 2-16:1, 3-16:1) + 1-acylglycerophosphocholine (16:1) => diglyceride (1-16:0, 2-16:1) + phosphatidylcholine (1-16:1, 2-16:1) in the endoplasmic reticulum membrane. PC (1-16:1, 2-16:1) diacylglycerol (1-16:0, 2-16:1) acyltransferase, ER membrane (reversible) (EC 2.3.1.158), encoded by A0A1G4M916_LACFM.
- diglyceride (1-16:0, 2-16:1) + phosphatidylcholine (1-16:1, 2-16:1) => triglyceride (1-16:0, 2-16:1, 3-16:1) + 1-acylglycerophosphocholine (16:1) in the endoplasmic reticulum membrane. PC (1-16:1, 2-16:1) diacylglycerol (1-16:0, 2-16:1) acyltransferase, ER membrane (EC 2.3.1.158), encoded by A0A1G4M916_LACFM.
- triglyceride (1-16:0, 2-16:1, 3-16:1) + 1-acylglycerophosphocholine (18:0) => diglyceride (1-16:0, 2-16:1) + phosphatidylcholine (1-18:0, 2-16:1) in the endoplasmic reticulum membrane. PC (1-18:0, 2-16:1) diacylglycerol (1-16:0, 2-16:1) acyltransferase, ER membrane (reversible) (EC 2.3.1.158), encoded by A0A1G4M916_LACFM.
- diglyceride (1-16:0, 2-16:1) + phosphatidylcholine (1-18:0, 2-16:1) => triglyceride (1-16:0, 2-16:1, 3-16:1) + 1-acylglycerophosphocholine (18:0) in the endoplasmic reticulum membrane. PC (1-18:0, 2-16:1) diacylglycerol (1-16:0, 2-16:1) acyltransferase, ER membrane (EC 2.3.1.158), encoded by A0A1G4M916_LACFM.
- triglyceride (1-16:0, 2-16:1, 3-16:1) + 1-acylglycerophosphocholine (18:1) => diglyceride (1-16:0, 2-16:1) + phosphatidylcholine (1-18:1, 2-16:1) in the endoplasmic reticulum membrane. PC (1-18:1, 2-16:1) diacylglycerol (1-16:0, 2-16:1) acyltransferase, ER membrane (reversible) (EC 2.3.1.158), encoded by A0A1G4M916_LACFM.
- diglyceride (1-16:0, 2-16:1) + phosphatidylcholine (1-18:1, 2-16:1) => triglyceride (1-16:0, 2-16:1, 3-16:1) + 1-acylglycerophosphocholine (18:1) in the endoplasmic reticulum membrane. PC (1-18:1, 2-16:1) diacylglycerol (1-16:0, 2-16:1) acyltransferase, ER membrane (EC 2.3.1.158), encoded by A0A1G4M916_LACFM.
- triglyceride (1-16:0, 2-16:1, 3-18:1) + 1-acylglycerophosphocholine (18:1) => diglyceride (1-16:0, 2-16:1) + phosphatidylcholine (1-18:1, 2-18:1) in the endoplasmic reticulum membrane. PC (1-18:1, 2-18:1) diacylglycerol (1-16:0, 2-16:1) acyltransferase, ER membrane (reversible) (EC 2.3.1.158), encoded by A0A1G4M916_LACFM.
- diglyceride (1-16:0, 2-16:1) + phosphatidylcholine (1-16:0, 2-18:1) => triglyceride (1-16:0, 2-16:1, 3-18:1) + 1-acylglycerophosphocholine (16:0) in the endoplasmic reticulum membrane. PC (1-16:0, 2-18:1) diacylglycerol (1-16:0, 2-16:1) acyltransferase, ER membrane (EC 2.3.1.158), encoded by A0A1G4M916_LACFM.
- triglyceride (1-16:0, 2-16:1, 3-18:1) + 1-acylglycerophosphocholine (16:1) => diglyceride (1-16:0, 2-16:1) + phosphatidylcholine (1-16:1, 2-18:1) in the endoplasmic reticulum membrane. PC (1-16:1, 2-18:1) diacylglycerol (1-16:0, 2-16:1) acyltransferase, ER membrane (reversible) (EC 2.3.1.158), encoded by A0A1G4M916_LACFM.
- diglyceride (1-16:0, 2-16:1) + phosphatidylcholine (1-16:1, 2-18:1) => triglyceride (1-16:0, 2-16:1, 3-18:1) + 1-acylglycerophosphocholine (16:1) in the endoplasmic reticulum membrane. PC (1-16:1, 2-18:1) diacylglycerol (1-16:0, 2-16:1) acyltransferase, ER membrane (EC 2.3.1.158), encoded by A0A1G4M916_LACFM.
- triglyceride (1-16:0, 2-16:1, 3-18:1) + 1-acylglycerophosphocholine (18:0) => diglyceride (1-16:0, 2-16:1) + phosphatidylcholine (1-18:0, 2-18:1) in the endoplasmic reticulum membrane. PC (1-18:0, 2-18:1) diacylglycerol (1-16:0, 2-16:1) acyltransferase, ER membrane (reversible) (EC 2.3.1.158), encoded by A0A1G4M916_LACFM.
- diglyceride (1-16:0, 2-16:1) + phosphatidylcholine (1-18:0, 2-18:1) => triglyceride (1-16:0, 2-16:1, 3-18:1) + 1-acylglycerophosphocholine (18:0) in the endoplasmic reticulum membrane. PC (1-18:0, 2-18:1) diacylglycerol (1-16:0, 2-16:1) acyltransferase, ER membrane (EC 2.3.1.158), encoded by A0A1G4M916_LACFM.
- triglyceride (1-16:1, 2-16:1, 3-16:1) + 1-acylglycerophosphocholine (18:0) => diglyceride (1-16:1, 2-16:1) + phosphatidylcholine (1-18:0, 2-16:1) in the endoplasmic reticulum membrane. PC (1-18:0, 2-16:1) diacylglycerol (1-16:1, 2-16:1) acyltransferase, ER membrane (reversible) (EC 2.3.1.158), encoded by A0A1G4M916_LACFM.
- palmitoyl-CoA + diglyceride (1-16:1, 2-16:1) => CoA + triglyceride (1-16:1, 2-16:1, 3-16:0) in the endoplasmic reticulum membrane. diacylglycerol acyltransferase (1-16:1, 2-16:1, 3-16:0), ER membrane (EC 2.3.1.20, 2.3.1.22, 2.3.1.26), encoded by A0A1G4M8Z6_LACFM.
- palmitoleoyl-CoA(4-) + diglyceride (1-16:1, 2-16:1) => CoA + triglyceride (1-16:1, 2-16:1, 3-16:1) in the endoplasmic reticulum membrane. diacylglycerol acyltransferase (1-16:1, 2-16:1, 3-16:1), ER membrane (EC 2.3.1.20, 2.3.1.22, 2.3.1.26), encoded by A0A1G4M8Z6_LACFM.
- triglyceride (1-16:1, 2-16:1, 3-16:1) + 1-acylglycerophosphoethanolamine (16:0) => diglyceride (1-16:1, 2-16:1) + phosphatidylethanolamine (1-16:0, 2-16:1) in the endoplasmic reticulum membrane. PE (1-16:0, 2-16:1) diacylglycerol (1-16:1, 2-16:1) acyltransferase, ER membrane (reversible) (EC 2.3.1.158), encoded by A0A1G4M916_LACFM.
- stearoyl-CoA + diglyceride (1-16:1, 2-16:1) => CoA + triglyceride (1-16:1, 2-16:1, 3-18:0) in the endoplasmic reticulum membrane. diacylglycerol acyltransferase (1-16:1, 2-16:1, 3-18:0), ER membrane (EC 2.3.1.20, 2.3.1.22, 2.3.1.26), encoded by A0A1G4M8Z6_LACFM.
- oleoyl-CoA + diglyceride (1-16:1, 2-16:1) => CoA + triglyceride (1-16:1, 2-16:1, 3-18:1) in the endoplasmic reticulum membrane. diacylglycerol acyltransferase (1-16:1, 2-16:1, 3-18:1), ER membrane (EC 2.3.1.20, 2.3.1.22, 2.3.1.26), encoded by A0A1G4M8Z6_LACFM.
- triglyceride (1-16:1, 2-16:1, 3-18:1) + 1-acylglycerophosphoethanolamine (16:0) => diglyceride (1-16:1, 2-16:1) + phosphatidylethanolamine (1-16:0, 2-18:1) in the endoplasmic reticulum membrane. PE (1-16:0, 2-18:1) diacylglycerol (1-16:1, 2-16:1) acyltransferase, ER membrane (reversible) (EC 2.3.1.158), encoded by A0A1G4M916_LACFM.
- diglyceride (1-16:1, 2-16:1) + phosphatidylethanolamine (1-16:0, 2-16:1) => triglyceride (1-16:1, 2-16:1, 3-16:1) + 1-acylglycerophosphoethanolamine (16:0) in the endoplasmic reticulum membrane. PE (1-16:0, 2-16:1) diacylglycerol (1-16:1, 2-16:1) acyltransferase, ER membrane (EC 2.3.1.158), encoded by A0A1G4M916_LACFM.
- triglyceride (1-16:1, 2-16:1, 3-16:1) + 1-acylglycerophosphoethanolamine (16:1) => diglyceride (1-16:1, 2-16:1) + phosphatidylethanolamine (1-16:1, 2-16:1) in the endoplasmic reticulum membrane. PE (1-16:1, 2-16:1) diacylglycerol (1-16:1, 2-16:1) acyltransferase, ER membrane (reversible) (EC 2.3.1.158), encoded by A0A1G4M916_LACFM.
- diglyceride (1-16:1, 2-16:1) + phosphatidylethanolamine (1-16:1, 2-16:1) => triglyceride (1-16:1, 2-16:1, 3-16:1) + 1-acylglycerophosphoethanolamine (16:1) in the endoplasmic reticulum membrane. PE (1-16:1, 2-16:1) diacylglycerol (1-16:1, 2-16:1) acyltransferase, ER membrane (EC 2.3.1.158), encoded by A0A1G4M916_LACFM.
- triglyceride (1-16:1, 2-16:1, 3-16:1) + 1-acylglycerophosphoethanolamine (18:0) => diglyceride (1-16:1, 2-16:1) + phosphatidylethanolamine (1-18:0, 2-16:1) in the endoplasmic reticulum membrane. PE (1-18:0, 2-16:1) diacylglycerol (1-16:1, 2-16:1) acyltransferase, ER membrane (reversible) (EC 2.3.1.158), encoded by A0A1G4M916_LACFM.
- diglyceride (1-16:1, 2-16:1) + phosphatidylethanolamine (1-18:0, 2-16:1) => triglyceride (1-16:1, 2-16:1, 3-16:1) + 1-acylglycerophosphoethanolamine (18:0) in the endoplasmic reticulum membrane. PE (1-18:0, 2-16:1) diacylglycerol (1-16:1, 2-16:1) acyltransferase, ER membrane (EC 2.3.1.158), encoded by A0A1G4M916_LACFM.
- triglyceride (1-16:1, 2-16:1, 3-16:1) + 1-acylglycerophosphoethanolamine (18:1) => diglyceride (1-16:1, 2-16:1) + phosphatidylethanolamine (1-18:1, 2-16:1) in the endoplasmic reticulum membrane. PE (1-18:1, 2-16:1) diacylglycerol (1-16:1, 2-16:1) acyltransferase, ER membrane (reversible) (EC 2.3.1.158), encoded by A0A1G4M916_LACFM.
- diglyceride (1-16:1, 2-16:1) + phosphatidylethanolamine (1-18:1, 2-16:1) => triglyceride (1-16:1, 2-16:1, 3-16:1) + 1-acylglycerophosphoethanolamine (18:1) in the endoplasmic reticulum membrane. PE (1-18:1, 2-16:1) diacylglycerol (1-16:1, 2-16:1) acyltransferase, ER membrane (EC 2.3.1.158), encoded by A0A1G4M916_LACFM.
- triglyceride (1-16:1, 2-16:1, 3-16:1) + 1-acylglycerophosphocholine (16:0) => diglyceride (1-16:1, 2-16:1) + phosphatidylcholine (1-16:0, 2-16:1) in the endoplasmic reticulum membrane. PC (1-16:0, 2-16:1) diacylglycerol (1-16:1, 2-16:1) acyltransferase, ER membrane (reversible) (EC 2.3.1.158), encoded by A0A1G4M916_LACFM.
- diglyceride (1-16:1, 2-16:1) + phosphatidylethanolamine (1-16:0, 2-18:1) => triglyceride (1-16:1, 2-16:1, 3-18:1) + 1-acylglycerophosphoethanolamine (16:0) in the endoplasmic reticulum membrane. PE (1-16:0, 2-18:1) diacylglycerol (1-16:1, 2-16:1) acyltransferase, ER membrane (EC 2.3.1.158), encoded by A0A1G4M916_LACFM.
- triglyceride (1-16:1, 2-16:1, 3-18:1) + 1-acylglycerophosphoethanolamine (16:1) => diglyceride (1-16:1, 2-16:1) + phosphatidylethanolamine (1-16:1, 2-18:1) in the endoplasmic reticulum membrane. PE (1-16:1, 2-18:1) diacylglycerol (1-16:1, 2-16:1) acyltransferase, ER membrane (reversible) (EC 2.3.1.158), encoded by A0A1G4M916_LACFM.
- diglyceride (1-16:1, 2-16:1) + phosphatidylethanolamine (1-16:1, 2-18:1) => triglyceride (1-16:1, 2-16:1, 3-18:1) + 1-acylglycerophosphoethanolamine (16:1) in the endoplasmic reticulum membrane. PE (1-16:1, 2-18:1) diacylglycerol (1-16:1, 2-16:1) acyltransferase, ER membrane (EC 2.3.1.158), encoded by A0A1G4M916_LACFM.
- triglyceride (1-16:1, 2-16:1, 3-18:1) + 1-acylglycerophosphoethanolamine (18:0) => diglyceride (1-16:1, 2-16:1) + phosphatidylethanolamine (1-18:0, 2-18:1) in the endoplasmic reticulum membrane. PE (1-18:0, 2-18:1) diacylglycerol (1-16:1, 2-16:1) acyltransferase, ER membrane (reversible) (EC 2.3.1.158), encoded by A0A1G4M916_LACFM.
- diglyceride (1-16:1, 2-16:1) + phosphatidylethanolamine (1-18:0, 2-18:1) => triglyceride (1-16:1, 2-16:1, 3-18:1) + 1-acylglycerophosphoethanolamine (18:0) in the endoplasmic reticulum membrane. PE (1-18:0, 2-18:1) diacylglycerol (1-16:1, 2-16:1) acyltransferase, ER membrane (EC 2.3.1.158), encoded by A0A1G4M916_LACFM.
- triglyceride (1-16:1, 2-16:1, 3-18:1) + 1-acylglycerophosphoethanolamine (18:1) => diglyceride (1-16:1, 2-16:1) + phosphatidylethanolamine (1-18:1, 2-18:1) in the endoplasmic reticulum membrane. PE (1-18:1, 2-18:1) diacylglycerol (1-16:1, 2-16:1) acyltransferase, ER membrane (reversible) (EC 2.3.1.158), encoded by A0A1G4M916_LACFM.
- diglyceride (1-16:1, 2-16:1) + phosphatidylethanolamine (1-18:1, 2-18:1) => triglyceride (1-16:1, 2-16:1, 3-18:1) + 1-acylglycerophosphoethanolamine (18:1) in the endoplasmic reticulum membrane. PE (1-18:1, 2-18:1) diacylglycerol (1-16:1, 2-16:1) acyltransferase, ER membrane (EC 2.3.1.158), encoded by A0A1G4M916_LACFM.
- triglyceride (1-16:1, 2-16:1, 3-18:1) + 1-acylglycerophosphocholine (16:0) => diglyceride (1-16:1, 2-16:1) + phosphatidylcholine (1-16:0, 2-18:1) in the endoplasmic reticulum membrane. PC (1-16:0, 2-18:1) diacylglycerol (1-16:1, 2-16:1) acyltransferase, ER membrane (reversible) (EC 2.3.1.158), encoded by A0A1G4M916_LACFM.
- diglyceride (1-16:1, 2-16:1) + phosphatidylcholine (1-16:0, 2-16:1) => triglyceride (1-16:1, 2-16:1, 3-16:1) + 1-acylglycerophosphocholine (16:0) in the endoplasmic reticulum membrane. PC (1-16:0, 2-16:1) diacylglycerol (1-16:1, 2-16:1) acyltransferase, ER membrane (EC 2.3.1.158), encoded by A0A1G4M916_LACFM.
- triglyceride (1-16:1, 2-16:1, 3-16:1) + 1-acylglycerophosphocholine (16:1) => diglyceride (1-16:1, 2-16:1) + phosphatidylcholine (1-16:1, 2-16:1) in the endoplasmic reticulum membrane. PC (1-16:1, 2-16:1) diacylglycerol (1-16:1, 2-16:1) acyltransferase, ER membrane (reversible) (EC 2.3.1.158), encoded by A0A1G4M916_LACFM.
- diglyceride (1-16:1, 2-16:1) + phosphatidylcholine (1-16:1, 2-16:1) => triglyceride (1-16:1, 2-16:1, 3-16:1) + 1-acylglycerophosphocholine (16:1) in the endoplasmic reticulum membrane. PC (1-16:1, 2-16:1) diacylglycerol (1-16:1, 2-16:1) acyltransferase, ER membrane (EC 2.3.1.158), encoded by A0A1G4M916_LACFM.
- triglyceride (1-16:1, 2-16:1, 3-16:1) + 1-acylglycerophosphocholine (18:1) => diglyceride (1-16:1, 2-16:1) + phosphatidylcholine (1-18:1, 2-16:1) in the endoplasmic reticulum membrane. PC (1-18:1, 2-16:1) diacylglycerol (1-16:1, 2-16:1) acyltransferase, ER membrane (reversible) (EC 2.3.1.158), encoded by A0A1G4M916_LACFM.
- diglyceride (1-16:1, 2-16:1) + phosphatidylcholine (1-18:0, 2-16:1) => triglyceride (1-16:1, 2-16:1, 3-16:1) + 1-acylglycerophosphocholine (18:0) in the endoplasmic reticulum membrane. PC (1-18:0, 2-16:1) diacylglycerol (1-16:1, 2-16:1) acyltransferase, ER membrane (EC 2.3.1.158), encoded by A0A1G4M916_LACFM.
- triglyceride (1-16:1, 2-16:1, 3-18:1) + 1-acylglycerophosphocholine (18:0) => diglyceride (1-16:1, 2-16:1) + phosphatidylcholine (1-18:0, 2-18:1) in the endoplasmic reticulum membrane. PC (1-18:0, 2-18:1) diacylglycerol (1-16:1, 2-16:1) acyltransferase, ER membrane (reversible) (EC 2.3.1.158), encoded by A0A1G4M916_LACFM.
- diglyceride (1-16:1, 2-16:1) + phosphatidylcholine (1-18:1, 2-16:1) => triglyceride (1-16:1, 2-16:1, 3-16:1) + 1-acylglycerophosphocholine (18:1) in the endoplasmic reticulum membrane. PC (1-18:1, 2-16:1) diacylglycerol (1-16:1, 2-16:1) acyltransferase, ER membrane (EC 2.3.1.158), encoded by A0A1G4M916_LACFM.
- triglyceride (1-16:1, 2-16:1, 3-18:1) + 1-acylglycerophosphocholine (18:1) => diglyceride (1-16:1, 2-16:1) + phosphatidylcholine (1-18:1, 2-18:1) in the endoplasmic reticulum membrane. PC (1-18:1, 2-18:1) diacylglycerol (1-16:1, 2-16:1) acyltransferase, ER membrane (reversible) (EC 2.3.1.158), encoded by A0A1G4M916_LACFM.
- diglyceride (1-16:1, 2-16:1) + phosphatidylcholine (1-16:0, 2-18:1) => triglyceride (1-16:1, 2-16:1, 3-18:1) + 1-acylglycerophosphocholine (16:0) in the endoplasmic reticulum membrane. PC (1-16:0, 2-18:1) diacylglycerol (1-16:1, 2-16:1) acyltransferase, ER membrane (EC 2.3.1.158), encoded by A0A1G4M916_LACFM.
- triglyceride (1-16:1, 2-16:1, 3-18:1) + 1-acylglycerophosphocholine (16:1) => diglyceride (1-16:1, 2-16:1) + phosphatidylcholine (1-16:1, 2-18:1) in the endoplasmic reticulum membrane. PC (1-16:1, 2-18:1) diacylglycerol (1-16:1, 2-16:1) acyltransferase, ER membrane (reversible) (EC 2.3.1.158), encoded by A0A1G4M916_LACFM.
- diglyceride (1-16:1, 2-16:1) + phosphatidylcholine (1-16:1, 2-18:1) => triglyceride (1-16:1, 2-16:1, 3-18:1) + 1-acylglycerophosphocholine (16:1) in the endoplasmic reticulum membrane. PC (1-16:1, 2-18:1) diacylglycerol (1-16:1, 2-16:1) acyltransferase, ER membrane (EC 2.3.1.158), encoded by A0A1G4M916_LACFM.
- triglyceride (1-18:0, 2-16:1, 3-16:1) + 1-acylglycerophosphocholine (16:1) => diglyceride (1-18:0, 2-16:1) + phosphatidylcholine (1-16:1, 2-16:1) in the endoplasmic reticulum membrane. PC (1-16:1, 2-16:1) diacylglycerol (1-18:0, 2-16:1) acyltransferase, ER membrane (reversible) (EC 2.3.1.158), encoded by A0A1G4M916_LACFM.
- palmitoyl-CoA + diglyceride (1-18:0, 2-16:1) => CoA + triglyceride (1-18:0, 2-16:1, 3-16:0) in the endoplasmic reticulum membrane. diacylglycerol acyltransferase (1-18:0, 2-16:1, 3-16:0), ER membrane (EC 2.3.1.20, 2.3.1.22, 2.3.1.26), encoded by A0A1G4M8Z6_LACFM.
- palmitoleoyl-CoA(4-) + diglyceride (1-18:0, 2-16:1) => CoA + triglyceride (1-18:0, 2-16:1, 3-16:1) in the endoplasmic reticulum membrane. diacylglycerol acyltransferase (1-18:0, 2-16:1, 3-16:1), ER membrane (EC 2.3.1.20, 2.3.1.22, 2.3.1.26), encoded by A0A1G4M8Z6_LACFM.
- triglyceride (1-18:0, 2-16:1, 3-16:1) + 1-acylglycerophosphoethanolamine (16:0) => diglyceride (1-18:0, 2-16:1) + phosphatidylethanolamine (1-16:0, 2-16:1) in the endoplasmic reticulum membrane. PE (1-16:0, 2-16:1) diacylglycerol (1-18:0, 2-16:1) acyltransferase, ER membrane (reversible) (EC 2.3.1.158), encoded by A0A1G4M916_LACFM.
- stearoyl-CoA + diglyceride (1-18:0, 2-16:1) => CoA + triglyceride (1-18:0, 2-16:1, 3-18:0) in the endoplasmic reticulum membrane. diacylglycerol acyltransferase (1-18:0, 2-16:1, 3-18:0), ER membrane (EC 2.3.1.20, 2.3.1.22, 2.3.1.26), encoded by A0A1G4M8Z6_LACFM.
- oleoyl-CoA + diglyceride (1-18:0, 2-16:1) => CoA + triglyceride (1-18:0, 2-16:1, 3-18:1) in the endoplasmic reticulum membrane. diacylglycerol acyltransferase (1-18:0, 2-16:1, 3-18:1), ER membrane (EC 2.3.1.20, 2.3.1.22, 2.3.1.26), encoded by A0A1G4M8Z6_LACFM.
- triglyceride (1-18:0, 2-16:1, 3-18:1) + 1-acylglycerophosphoethanolamine (16:0) => diglyceride (1-18:0, 2-16:1) + phosphatidylethanolamine (1-16:0, 2-18:1) in the endoplasmic reticulum membrane. PE (1-16:0, 2-18:1) diacylglycerol (1-18:0, 2-16:1) acyltransferase, ER membrane (reversible) (EC 2.3.1.158), encoded by A0A1G4M916_LACFM.
- diglyceride (1-18:0, 2-16:1) + phosphatidylethanolamine (1-16:0, 2-16:1) => triglyceride (1-18:0, 2-16:1, 3-16:1) + 1-acylglycerophosphoethanolamine (16:0) in the endoplasmic reticulum membrane. PE (1-16:0, 2-16:1) diacylglycerol (1-18:0, 2-16:1) acyltransferase, ER membrane (EC 2.3.1.158), encoded by A0A1G4M916_LACFM.
- triglyceride (1-18:0, 2-16:1, 3-16:1) + 1-acylglycerophosphoethanolamine (16:1) => diglyceride (1-18:0, 2-16:1) + phosphatidylethanolamine (1-16:1, 2-16:1) in the endoplasmic reticulum membrane. PE (1-16:1, 2-16:1) diacylglycerol (1-18:0, 2-16:1) acyltransferase, ER membrane (reversible) (EC 2.3.1.158), encoded by A0A1G4M916_LACFM.
- diglyceride (1-18:0, 2-16:1) + phosphatidylethanolamine (1-16:1, 2-16:1) => triglyceride (1-18:0, 2-16:1, 3-16:1) + 1-acylglycerophosphoethanolamine (16:1) in the endoplasmic reticulum membrane. PE (1-16:1, 2-16:1) diacylglycerol (1-18:0, 2-16:1) acyltransferase, ER membrane (EC 2.3.1.158), encoded by A0A1G4M916_LACFM.
- triglyceride (1-18:0, 2-16:1, 3-16:1) + 1-acylglycerophosphoethanolamine (18:0) => diglyceride (1-18:0, 2-16:1) + phosphatidylethanolamine (1-18:0, 2-16:1) in the endoplasmic reticulum membrane. PE (1-18:0, 2-16:1) diacylglycerol (1-18:0, 2-16:1) acyltransferase, ER membrane (reversible) (EC 2.3.1.158), encoded by A0A1G4M916_LACFM.
- diglyceride (1-18:0, 2-16:1) + phosphatidylethanolamine (1-18:0, 2-16:1) => triglyceride (1-18:0, 2-16:1, 3-16:1) + 1-acylglycerophosphoethanolamine (18:0) in the endoplasmic reticulum membrane. PE (1-18:0, 2-16:1) diacylglycerol (1-18:0, 2-16:1) acyltransferase, ER membrane (EC 2.3.1.158), encoded by A0A1G4M916_LACFM.
- triglyceride (1-18:0, 2-16:1, 3-16:1) + 1-acylglycerophosphoethanolamine (18:1) => diglyceride (1-18:0, 2-16:1) + phosphatidylethanolamine (1-18:1, 2-16:1) in the endoplasmic reticulum membrane. PE (1-18:1, 2-16:1) diacylglycerol (1-18:0, 2-16:1) acyltransferase, ER membrane (reversible) (EC 2.3.1.158), encoded by A0A1G4M916_LACFM.
- diglyceride (1-18:0, 2-16:1) + phosphatidylethanolamine (1-18:1, 2-16:1) => triglyceride (1-18:0, 2-16:1, 3-16:1) + 1-acylglycerophosphoethanolamine (18:1) in the endoplasmic reticulum membrane. PE (1-18:1, 2-16:1) diacylglycerol (1-18:0, 2-16:1) acyltransferase, ER membrane (EC 2.3.1.158), encoded by A0A1G4M916_LACFM.
- triglyceride (1-18:0, 2-16:1, 3-16:1) + 1-acylglycerophosphocholine (16:0) => diglyceride (1-18:0, 2-16:1) + phosphatidylcholine (1-16:0, 2-16:1) in the endoplasmic reticulum membrane. PC (1-16:0, 2-16:1) diacylglycerol (1-18:0, 2-16:1) acyltransferase, ER membrane (reversible) (EC 2.3.1.158), encoded by A0A1G4M916_LACFM.
- diglyceride (1-18:0, 2-16:1) + phosphatidylethanolamine (1-16:0, 2-18:1) => triglyceride (1-18:0, 2-16:1, 3-18:1) + 1-acylglycerophosphoethanolamine (16:0) in the endoplasmic reticulum membrane. PE (1-16:0, 2-18:1) diacylglycerol (1-18:0, 2-16:1) acyltransferase, ER membrane (EC 2.3.1.158), encoded by A0A1G4M916_LACFM.
- triglyceride (1-18:0, 2-16:1, 3-18:1) + 1-acylglycerophosphoethanolamine (16:1) => diglyceride (1-18:0, 2-16:1) + phosphatidylethanolamine (1-16:1, 2-18:1) in the endoplasmic reticulum membrane. PE (1-16:1, 2-18:1) diacylglycerol (1-18:0, 2-16:1) acyltransferase, ER membrane (reversible) (EC 2.3.1.158), encoded by A0A1G4M916_LACFM.
- diglyceride (1-18:0, 2-16:1) + phosphatidylethanolamine (1-16:1, 2-18:1) => triglyceride (1-18:0, 2-16:1, 3-18:1) + 1-acylglycerophosphoethanolamine (16:1) in the endoplasmic reticulum membrane. PE (1-16:1, 2-18:1) diacylglycerol (1-18:0, 2-16:1) acyltransferase, ER membrane (EC 2.3.1.158), encoded by A0A1G4M916_LACFM.
- triglyceride (1-18:0, 2-16:1, 3-18:1) + 1-acylglycerophosphoethanolamine (18:0) => diglyceride (1-18:0, 2-16:1) + phosphatidylethanolamine (1-18:0, 2-18:1) in the endoplasmic reticulum membrane. PE (1-18:0, 2-18:1) diacylglycerol (1-18:0, 2-16:1) acyltransferase, ER membrane (reversible) (EC 2.3.1.158), encoded by A0A1G4M916_LACFM.
- diglyceride (1-18:0, 2-16:1) + phosphatidylethanolamine (1-18:0, 2-18:1) => triglyceride (1-18:0, 2-16:1, 3-18:1) + 1-acylglycerophosphoethanolamine (18:0) in the endoplasmic reticulum membrane. PE (1-18:0, 2-18:1) diacylglycerol (1-18:0, 2-16:1) acyltransferase, ER membrane (EC 2.3.1.158), encoded by A0A1G4M916_LACFM.
- triglyceride (1-18:0, 2-16:1, 3-18:1) + 1-acylglycerophosphoethanolamine (18:1) => diglyceride (1-18:0, 2-16:1) + phosphatidylethanolamine (1-18:1, 2-18:1) in the endoplasmic reticulum membrane. PE (1-18:1, 2-18:1) diacylglycerol (1-18:0, 2-16:1) acyltransferase, ER membrane (reversible) (EC 2.3.1.158), encoded by A0A1G4M916_LACFM.

Subsystem: Glycerolipid metabolism